Protein modification > phosphorylation > protein aspartate phosphatase superfamily > FCP phosphatase families > subcluster D phosphatase
Cardamine hirsuta, MapMan bin assignment (PLAZA 5.0)

Identifier: 18.4.26.1.2
Parent bin: Protein modification > phosphorylation > protein aspartate phosphatase superfamily > FCP phosphatase families

Genes assigned to this bin (2):
- CARHR029140
- CARHR176270
